Terpenoid backbone biosynthesis in Staphylococcus saprophyticus subsp saprophyticus KACC 16562
Subsystem of AGORA2 Staphylococcus saprophyticus subsp saprophyticus KACC 16562, a genome-scale metabolic model of Staphylococcus saprophyticus subsp saprophyticus KACC 16562, version 2.01. It holds 12 reactions and 12 genes.

reaction | equation | compartment | EC | gene rule | PMID
GGT: geranylgeranyltransferase | 2 2-trans,6-trans,10-trans-geranylgeranyl diphosphate(3-) <=> Prephytoene diphosphate + Diphosphate | cytosol | 2.5.1.32 | WP_002483082.1 | -
PPHTDK: geranylgeranyltransferase | Prephytoene diphosphate <=> Phytoene + Diphosphate | cytosol | 2.5.1.32 | WP_002483082.1 | -
PPHTDT: geranylgeranyltransferase | Prephytoene diphosphate <=> 15-cis-Phytoene + Diphosphate | cytosol | 2.5.1.32 | WP_002483082.1 | -
GGTT: geranylgeranyltranstransferase | 2-trans,6-trans,10-trans-geranylgeranyl diphosphate(3-) + Isopentenyl diphosphate => all-trans-Pentaprenyl diphosphate + Diphosphate | cytosol | 2.5.1.81 | SSME_RS06995 or SSME_RS06985 | -
PPTT: trans-pentaprenyltranstransferase | Isopentenyl diphosphate + all-trans-Pentaprenyl diphosphate => all-trans-Hexaprenyl diphosphate + Diphosphate | cytosol | 2.5.1.90 | SSME_RS06995 or SSME_RS06985 | -
HEXTT: trans-hexaprenyltranstransferase | all-trans-Hexaprenyl diphosphate + Isopentenyl diphosphate => all-trans-Heptaprenyl diphosphate + Diphosphate | cytosol | 2.5.1.30 | SSME_RS06995 and SSME_RS06985 | -
HETT: all-trans-Heptaprenyltransferase | all-trans-Heptaprenyl diphosphate + Isopentenyl diphosphate => all-trans-Octaprenyl diphosphate + Diphosphate | cytosol | 2.5.1.90 | - | -
LCNGDMAT: dimethylallyl-diphosphate:leachianone-G 2-dimethylallyltransferase | Dimethylallyl diphosphate + Leachianone G <=> Diphosphate + Sophoraflavanone G | cytosol | - | WP_037538505.1 or SSME_RS07825 | -
MEPCT: 2-C-methyl-D-erythritol 4-phosphate cytidylyltransferase | 2-C-methyl-D-erythritol 4-phosphate + CTP + H+ => 4-(cytidine 5-diphospho)-2-C-methyl-D-erythritol + Diphosphate | cytosol | 2.7.7.60 | SSME_RS01750 or WP_011302331.1 | -
CDPMEK: 4-(cytidine 5-diphospho)-2-C-methyl-D-erythritol kinase | 4-(cytidine 5-diphospho)-2-C-methyl-D-erythritol + ATP => 2-phospho-4-(cytidine 5-diphospho)-2-C-methyl-D-erythritol + ADP + H+ | cytosol | 2.7.1.148 | SSME_RS11925 | -
NGNDMAT: dimethylallyl-diphosphate:naringenin 8-dimethylallyltransferase | Dimethylallyl diphosphate + Naringenin <=> Flavaprenin + Diphosphate | cytosol | - | WP_037538864.1 or SSME_RS09460 | -
PCYSOR: S-prenyl-L-cysteine:oxygen oxidoreductase | H2O + O2 + Prenyl-L-cysteine => L-cysteine + Hydrogen peroxide + Prenal | cytosol | - | WP_002483289.1 or WP_037538460.1 | -